EMBL GEMs Pseudoalteromonas espejiana ATCC 29659: Folate Metabolism
Organism: Pseudoalteromonas espejiana ATCC 29659
12 reactions and 12 genes.
The model file names no subsystems; reactions are grouped by the subsystem or pathway that their identifiers have in BiGG, VMH, KEGG or MetaCyc, so a group may be only a fragment of its pathway.

1. Alkaline phosphatase  Dihydroneopterin (AKP1), EC 3.1.3.1
   2-Amino-4-hydroxy-6-(erythro-1,2,3-trihydroxypropyl)dihydropteridine triphosphate + 3 H2O => Dihydroneopterin + 2 H+ + 3 Phosphate  (cytosol)
   Genes: WP_089349008.1 or WP_089349762.1

2. Glycolaldehyde dehydrogenase (GCALDD), EC 1.2.1.21
   Glycolaldehyde + H2O + NAD+ => Glycolate + 2 H+ + NADH  (cytosol)

3. 2-amino-4-hydroxy-6-hydroxymethyldihydropteridine diphosphokinase (HPPK)
   ATP + 2 Amino 4 hydroxy 6 hydroxymethyl 7 8 dihydropteridine => AMP + H+ + 2 Amino 4 hydroxy 6 hydroxymethyl 7 8 dihydropteridine diphosphate  (cytosol)
   Genes: WP_089346927.1

4. Dihydropteroate synthase (FOLD3), EC 2.5.1.15
   4-Aminobenzoate + 2 Amino 4 hydroxy 6 hydroxymethyl 7 8 dihydropteridine diphosphate => Dihydropteroate + Diphosphate  (cytosol)

5. Dihydrofolate reductase (DHFOR2)
   7,8-Dihydrofolate + NADP+ <=> NADPH + Folate  (cytosol)
   Genes: WP_089348707.1

6. Folate reductase (FOLR2), EC 1.5.1.3
   NADPH + Folate => 7,8-Dihydrofolate + NADP+  (cytosol)
   Genes: WP_089348707.1

7. Aminomethyltransferase (FOMETRi), EC 2.1.2.10
   5-Formyltetrahydrofolate + H+ => H2O + 5,10-Methenyltetrahydrofolate  (cytosol)
   Genes: WP_089348449.1

8. Methenyltetrahydrofolate cyclohydrolase (MTHFC), EC 3.5.4.9
   H2O + 5,10-Methenyltetrahydrofolate <=> 10-Formyltetrahydrofolate + H+  (cytosol)
   Genes: WP_089348196.1

9. Formyltetrahydrofolate deformylase (FTHFD), EC 3.5.1.10
   10-Formyltetrahydrofolate + H2O => Formate + H+ + 5,6,7,8-Tetrahydrofolate  (cytosol)
   Genes: WP_089348419.1

10. Glycine Cleavage System (GLYCL), EC 2.1.2.10
   Glycine + NAD+ + 5,6,7,8-Tetrahydrofolate => CO2 + 5,10-Methylenetetrahydrofolate + NADH + Ammonium  (cytosol)
   Genes: WP_089348604.1 and WP_089348605.1 and WP_089348606.1 and WP_089348716.1

11. Methylenetetrahydrofolate dehydrogenase (NADP) (MTHFD), EC 1.5.1.5
   5,10-Methylenetetrahydrofolate + NADP+ <=> 5,10-Methenyltetrahydrofolate + NADPH  (cytosol)
   Genes: WP_089348196.1

12. Tetrahydrofolate aminomethyltransferase (THFAT), EC 2.1.2.10
   H2O + 5,10-Methenyltetrahydrofolate => 5-Formyltetrahydrofolate + H+  (cytosol)
   Genes: WP_024031685.1